Pathway: Basal transcription factors - Nanorana parkeri (Xizang Plateau frog)
KEGG pathway npr03022
Organism: Nanorana parkeri (Xizang Plateau frog) (Eukaryotes > Animals > Amphibians > Anura)
Derived from the reference map by orthology, which does not show that the pathway is active here.
Class: Genetic Information Processing > Transcription

Genes:
CDK7 (108797557): cyclin-dependent kinase 7 [K02202; EC 2.7.11.22, 2.7.11.23]
TBP (108787482): TATA-box-binding protein [K03120]
TBPL2 (108791903): TATA box-binding protein-like protein 2 [K03120]
TBPL1 (108794120): TATA box-binding protein-like protein 1 [K03120]
GTF2I (108784515): transcription initiation factor TFII-I [K03121]
GTF2A1L (108787602): transcription initiation factor TFIIA large subunit [K03122]
GTF2A1 (108803636): transcription initiation factor TFIIA large subunit [K03122]
GTF2A2 (108783661): transcription initiation factor TFIIA small subunit [K03123]
GTF2B (108791025): transcription initiation factor TFIIB [K03124]
TAF12 (108786639): transcription initiation factor TFIID subunit 12 [K03126]
TAF13 (108802365): transcription initiation factor TFIID subunit 13 [K03127]
TAF2 (108784508): transcription initiation factor TFIID subunit 2 [K03128]
TAF4B (108785574): transcription initiation factor TFIID subunit 4 [K03129]
TAF4 (108790007): transcription initiation factor TFIID subunit 4 [K03129]
TAF5 (108784552): transcription initiation factor TFIID subunit 5 [K03130]
TAF5L (108801484): transcription initiation factor TFIID subunit 5 [K03130]
TAF6L (108794365): transcription initiation factor TFIID subunit 6 [K03131]
TAF6 (108795431): transcription initiation factor TFIID subunit 6 [K03131]
TAF7L (108799568): transcription initiation factor TFIID subunit 7 [K03132]
TAF11 (108790360): transcription initiation factor TFIID subunit 11 [K03135]
108785700: transcription initiation factor TFIIE subunit alpha [K03136]
GTF2E1 (108800618): transcription initiation factor TFIIE subunit alpha [K03136]
GTF2E2 (108788177): transcription initiation factor TFIIE subunit beta [K03137]
GTF2F1 (108794971): transcription initiation factor TFIIF subunit alpha [K03138]
GTF2F2 (108787143): transcription initiation factor TFIIF subunit beta [K03139; EC 5.6.2.-]
GTF2H1 (108785903): transcription initiation factor TFIIH subunit 1 [K03141]
108801654: transcription initiation factor TFIIH subunit 2 [K03142]
GTF2H3 (108787409): transcription initiation factor TFIIH subunit 3 [K03143]
GTF2H4 (108793558): transcription initiation factor TFIIH subunit 4 [K03144]
CCNH (108800425): cyclin-H [K06634]
MNAT1 (108791535): CDK-activating kinase assembly factor MAT1 [K10842]
ERCC3 (108785387): DNA excision repair protein ERCC-3 [K10843; EC 5.6.2.4]
ERCC2 (108804084): DNA excision repair protein ERCC-2 [K10844; EC 5.6.2.3]
GTF2H5 (108795875): TFIIH basal transcription factor complex TTD-A subunit [K10845]
108798884: transcription initiation factor TFIID subunit 9 [K14535]
TAF8 (108804889): transcription initiation factor TFIID subunit 8 [K14649]
TAF3 (108795187): transcription initiation factor TFIID subunit 3 [K14650]
TAF15 (108791071): transcription initiation factor TFIID subunit 15 [K14651]
